A KEGG organism pathway
Organism: Lottia gigantea (owl limpet) (Eukaryotes > Animals > other Protostomes > Mollusks)
The steps and any description are KEGG's general ones. This genome's genes are matched to them by orthology.

## Reactions
* Pyruvate => (S)-2-Acetolactate. (S)-2-Acetolactate + CO2 <=> 2 Pyruvate (R00226, EC 2.2.1.6). Catalysed by acetolactate synthase I/II/III large subunit: LOTGIDRAFT_114388.
* cis-Aconitate => Itaconate. cis-Aconitate <=> Itaconate + CO2 (R02243, EC 4.1.1.6). Catalysed by aconitate decarboxylase: LOTGIDRAFT_232322.
* (3S)-Citramalyl-CoA <=> Pyruvate. (3S)-Citramalyl-CoA <=> Acetyl-CoA + Pyruvate (R00237, EC 4.1.3.25). Catalysed by (S)-citramalyl-CoA lyase: LOTGIDRAFT_127794.

The pathway described above: C5-Branched dibasic acid metabolism - Lottia gigantea (owl limpet)
KEGG pathway lgi00660
Class: Metabolism > Carbohydrate metabolism
